Membrane Lipid Metabolism in Cnuella takakiae RG1 1
Subsystem of EMBL GEMs Cnuella takakiae RG1 1, a genome-scale metabolic model of Cnuella takakiae RG1 1. It holds 43 reactions and 15 genes.
The model file names no subsystems; reactions are grouped by the subsystem or pathway that their identifiers have in BiGG, VMH, KEGG or MetaCyc, so a group may be only a fragment of its pathway.

1. Acetyl-CoA C-acyltransferase (decanoyl-CoA) (r), EC 2.3.1.9
   3-Oxododecanoyl-CoA + Coenzyme A => Acetyl-CoA + Decanoyl-CoA (n-C10:0CoA)  (cytosol)
   Genes: WP_073039664.1 or WP_073040514.1

2. Acetyl-CoA C-acetyltransferase, EC 2.3.1.9
   2 Acetyl-CoA <=> Acetoacetyl-CoA + Coenzyme A  (cytosol)
   Genes: WP_073039664.1 or WP_073040514.1 or WP_073040810.1

3. 3-hydroxyacyl-CoA dehydrogenase (acetoacetyl-CoA), EC 1.1.1.35
   Acetoacetyl-CoA + H+ + Nicotinamide adenine dinucleotide - reduced <=> (S)-3-Hydroxybutanoyl-CoA + Nicotinamide adenine dinucleotide  (cytosol)
   Genes: WP_073041338.1

4. 3-hydroxyacyl-CoA dehydratase (3-hydroxybutanoyl-CoA), EC 4.2.1.55
   (S)-3-Hydroxybutanoyl-CoA <=> Crotonoyl-CoA + H2O  (cytosol)
   Genes: WP_073047586.1

5. Acyl-CoA dehydrogenase (butanoyl-CoA), EC 1.3.99.3
   Butanoyl-CoA + Flavin adenine dinucleotide oxidized <=> Crotonoyl-CoA + Flavin adenine dinucleotide reduced  (cytosol)
   Genes: WP_073047329.1

6. 3-ketoacyl-CoA thiolase, EC 2.3.1.9
   Acetoacetyl-CoA + Coenzyme A => 2 Acetyl-CoA  (cytosol)
   Genes: WP_073039664.1

7. Acetyl-CoA C-acyltransferase (butanoyl-CoA) (r), EC 2.3.1.9
   Acetyl-CoA + Butanoyl-CoA <=> 3-Oxohexanoyl-CoA + Coenzyme A  (cytosol)
   Genes: WP_073039664.1 or WP_073040514.1

8. 3-hydroxyacyl-CoA dehydrogenase (3-oxohexanoyl-CoA), EC 1.1.1.35
   3-Oxohexanoyl-CoA + H+ + Nicotinamide adenine dinucleotide - reduced <=> (S)-3-Hydroxyhexanoyl-CoA + Nicotinamide adenine dinucleotide  (cytosol)
   Genes: WP_073040375.1 or WP_073041338.1

9. 3-hydroxyacyl-CoA dehydratase (3-hydroxyhexanoyl-CoA), EC 4.2.1.74
   (S)-3-Hydroxyhexanoyl-CoA <=> H2O + Trans-Hex-2-enoyl-CoA  (cytosol)
   Genes: WP_073047006.1 or WP_073047586.1

10. Acyl-CoA dehydrogenase (hexanoyl-CoA), EC 1.3.99.3
   Flavin adenine dinucleotide oxidized + Hexanoyl-CoA (n-C6:0CoA) <=> Flavin adenine dinucleotide reduced + Trans-Hex-2-enoyl-CoA  (cytosol)
   Genes: WP_073047329.1

11. Acetyl-CoA C-acyltransferase (hexanoyl-CoA) (r), EC 2.3.1.9
   Acetyl-CoA + Hexanoyl-CoA (n-C6:0CoA) <=> 3-Oxooctanoyl-CoA + Coenzyme A  (cytosol)
   Genes: WP_073039664.1 or WP_073040514.1

12. 3-hydroxyacyl-CoA dehydrogenase (3-oxooctanoyl-CoA), EC 1.1.1.35
   3-Oxooctanoyl-CoA + H+ + Nicotinamide adenine dinucleotide - reduced <=> (S)-3-Hydroxyoctanoyl-CoA + Nicotinamide adenine dinucleotide  (cytosol)
   Genes: WP_073040375.1 or WP_073041338.1

13. 3-hydroxyacyl-CoA dehydratase (3-hydroxyoctanoyl-CoA), EC 4.2.1.74
   (S)-3-Hydroxyoctanoyl-CoA <=> H2O + Trans-Oct-2-enoyl-CoA  (cytosol)
   Genes: WP_073047006.1 or WP_073047586.1

14. Acyl-CoA dehydrogenase (octanoyl-CoA), EC 1.3.99.3
   Flavin adenine dinucleotide oxidized + Octanoyl-CoA (n-C8:0CoA) <=> Flavin adenine dinucleotide reduced + Trans-Oct-2-enoyl-CoA  (cytosol)
   Genes: WP_073047329.1

15. Acetyl-CoA C-acyltransferase (octanoyl-CoA) (r), EC 2.3.1.9
   Acetyl-CoA + Octanoyl-CoA (n-C8:0CoA) <=> 3-Oxodecanoyl-CoA + Coenzyme A  (cytosol)
   Genes: WP_073039664.1 or WP_073040514.1

16. 3-hydroxyacyl-CoA dehydrogenase (3-oxodecanoyl-CoA), EC 1.1.1.35
   3-Oxodecanoyl-CoA + H+ + Nicotinamide adenine dinucleotide - reduced <=> (S)-3-Hydroxydecanoyl-CoA + Nicotinamide adenine dinucleotide  (cytosol)
   Genes: WP_073040375.1 or WP_073041338.1

17. 3-hydroxyacyl-CoA dehydratase (3-hydroxydecanoyl-CoA), EC 4.2.1.74
   (S)-3-Hydroxydecanoyl-CoA <=> Trans-Dec-2-enoyl-CoA + H2O  (cytosol)
   Genes: WP_073047006.1 or WP_073047586.1

18. Acyl-CoA dehydrogenase (decanoyl-CoA), EC 1.3.99.3
   Decanoyl-CoA (n-C10:0CoA) + Flavin adenine dinucleotide oxidized <=> Trans-Dec-2-enoyl-CoA + Flavin adenine dinucleotide reduced  (cytosol)
   Genes: WP_073047329.1

19. Acetyl-CoA C-acyltransferase (dodecanoyl-CoA) (r), EC 2.3.1.9
   Acetyl-CoA + Dodecanoyl-CoA (n-C12:0CoA) <=> 3-Oxotetradecanoyl-CoA + Coenzyme A  (cytosol)
   Genes: WP_073039664.1 or WP_073040514.1

20. 3-hydroxyacyl-CoA dehydrogenase (3-oxotetradecanoyl-CoA), EC 1.1.1.35
   3-Oxotetradecanoyl-CoA + H+ + Nicotinamide adenine dinucleotide - reduced <=> (S)-3-Hydroxytetradecanoyl-CoA + Nicotinamide adenine dinucleotide  (cytosol)
   Genes: WP_073040375.1 or WP_073041338.1

21. 3-hydroxyacyl-CoA dehydratase (3-hydroxytetradecanoyl-CoA), EC 4.2.1.74
   (S)-3-Hydroxytetradecanoyl-CoA <=> H2O + Trans-Tetradec-2-enoyl-CoA  (cytosol)
   Genes: WP_073047006.1 or WP_073047586.1

22. Acyl-CoA dehydrogenase (tetradecanoyl-CoA), EC 1.3.99.3
   Flavin adenine dinucleotide oxidized + Tetradecanoyl-CoA (n-C14:0CoA) <=> Flavin adenine dinucleotide reduced + Trans-Tetradec-2-enoyl-CoA  (cytosol)
   Genes: WP_073047329.1

23. 3-cis-2-trans-enoyl-CoA isomerase, EC 5.3.3.8
   Tetradecenoyl-CoA (n-C14:1CoA) <=> Trans-Tetradec-2-enoyl-CoA  (cytosol)
   Genes: WP_073047586.1

24. Acetyl-CoA C-acyltransferase (tetradecanoyl-CoA) (r), EC 2.3.1.9
   Acetyl-CoA + Tetradecanoyl-CoA (n-C14:0CoA) <=> 3-Oxohexadecanoyl-CoA + Coenzyme A  (cytosol)
   Genes: WP_073039664.1 or WP_073040514.1

25. 3-hydroxyacyl-CoA dehydrogenase (3-oxohexadecanoyl-CoA), EC 1.1.1.35
   3-Oxohexadecanoyl-CoA + H+ + Nicotinamide adenine dinucleotide - reduced <=> (S)-3-Hydroxyhexadecanoyl-CoA + Nicotinamide adenine dinucleotide  (cytosol)
   Genes: WP_073040375.1 or WP_073041338.1

26. 3-hydroxyacyl-CoA dehydratase (3-hydroxyhexadecanoyl-CoA), EC 4.2.1.74
   (S)-3-Hydroxyhexadecanoyl-CoA <=> H2O + Trans-Hexadec-2-enoyl-CoA  (cytosol)
   Genes: WP_073047006.1 or WP_073047586.1

27. Acyl-CoA dehydrogenase (hexadecanoyl-CoA), EC 1.3.99.3
   Flavin adenine dinucleotide oxidized + Palmitoyl-CoA (n-C16:0CoA) <=> Flavin adenine dinucleotide reduced + Trans-Hexadec-2-enoyl-CoA  (cytosol)
   Genes: WP_073047329.1

28. 3-cis-2-trans-enoyl-CoA isomerase, EC 5.3.3.8
   Hexadecenoyl-CoA (n-C16:1CoA) <=> Trans-Hexadec-2-enoyl-CoA  (cytosol)
   Genes: WP_073047586.1

29. Acetyl-CoA acyltransferase (hexadecanoyl-CoA), (r)
   3-Oxooctadecanoyl-CoA + Coenzyme A <=> Acetyl-CoA + Palmitoyl-CoA (n-C16:0CoA)  (cytosol)
   Genes: WP_073039664.1

30. Acetyl-CoA carboxylase, EC 6.4.1.2
   Acetyl-CoA + ATP + Bicarbonate => ADP + H+ + Malonyl-CoA + Phosphate  (cytosol)

31. Malonyl-CoA-ACP transacylase, EC 2.3.1.86
   Acyl carrier protein + Malonyl-CoA <=> Coenzyme A + Malonyl-[acyl-carrier protein]  (cytosol)
   Genes: WP_073043510.1

32. Beta-ketoacyl-ACP synthase, EC 2.3.1.86
   Acetyl-ACP + H+ + Malonyl-[acyl-carrier protein] => Acyl carrier protein + Acetoacetyl-ACP + CO2  (cytosol)
   Genes: WP_073043014.1 or WP_073043501.1 or WP_073047647.1 or (WP_073043014.1 and WP_073047647.1)

33. Acetyl-CoA ACP transacylase, EC 2.3.1.86
   Acyl carrier protein + Acetyl-CoA <=> Acetyl-ACP + Coenzyme A  (cytosol)
   Genes: WP_073043014.1 or WP_073043501.1 or WP_073047647.1

34. Beta-ketoacyl-ACP synthase (2), EC 2.3.1.180
   Acetyl-CoA + H+ + Malonyl-[acyl-carrier protein] => Acetoacetyl-ACP + CO2 + Coenzyme A  (cytosol)
   Genes: WP_073043014.1 or WP_073043501.1 or WP_073047647.1 or (WP_073043014.1 and WP_073047647.1)

35. 3-hydroxy-myristoyl-ACP synthesis
   Dodecanoyl-ACP (n-C12:0ACP) + 2 H+ + Malonyl-[acyl-carrier protein] + Nicotinamide adenine dinucleotide phosphate - reduced => (R)-3-Hydroxytetradecanoyl-[acyl-carrier protein] + Acyl carrier protein + CO2 + Nicotinamide adenine dinucleotide phosphate  (cytosol)
   Genes: (WP_073047015.1 and WP_073047647.1) or (WP_073042043.1 and WP_073043014.1 and WP_073047647.1) or (WP_073043014.1 and WP_073046504.1 and WP_073047647.1) or (WP_073043014.1 and WP_073047015.1 and WP_073047647.1)

36. Malonyl-ACP decarboxylase, EC 4.1.1.87
   H+ + Malonyl-[acyl-carrier protein] => Acetyl-ACP + CO2  (cytosol)
   Genes: WP_073043014.1 or WP_073043501.1 or WP_073047647.1

37. Acyl-CoA dehydrogenase (dodecanoyl-CoA), EC 1.3.99.3
   Dodecanoyl-CoA (n-C12:0CoA) + Flavin adenine dinucleotide oxidized => Trans-Dodec-2-enoyl-CoA + Flavin adenine dinucleotide reduced  (cytosol)
   Genes: WP_073047329.1

38. 3-hydroxyacyl-CoA dehydratase (3-hydroxydodecanoyl-CoA), EC 4.2.1.74
   (S)-3-Hydroxydodecanoyl-CoA <=> Trans-Dodec-2-enoyl-CoA + H2O  (cytosol)
   Genes: WP_073047586.1

39. Acyl-CoA dehydrogenase (octadecanoyl-CoA)
   Flavin adenine dinucleotide oxidized + Stearoyl-CoA (n-C18:0CoA) <=> Flavin adenine dinucleotide reduced + Trans-Octadec-2-enoyl-CoA  (cytosol)
   Genes: WP_073047329.1

40. 3-cis-2-trans-enoyl-CoA isomerase, EC 5.3.3.8
   Octadecenoyl-CoA (n-C18:1CoA) <=> Trans-Octadec-2-enoyl-CoA  (cytosol)
   Genes: WP_073047586.1

41. 3-hydroxyacyl-CoA dehydratase (3-hydroxyoctadecanoyl-CoA), EC 4.2.1.134
   (S)-3-Hydroxyoctadecanoyl-CoA <=> H2O + Trans-Octadec-2-enoyl-CoA  (cytosol)
   Genes: WP_073047586.1

42. 3-hydroxyacyl-CoA dehydrogenase (3-oxododecanoyl-CoA), EC 1.1.1.35
   3-Oxododecanoyl-CoA + H+ + Nicotinamide adenine dinucleotide - reduced <=> (S)-3-Hydroxydodecanoyl-CoA + Nicotinamide adenine dinucleotide  (cytosol)
   Genes: WP_073040375.1 or WP_073041338.1

43. 3-hydroxyacyl-CoA dehydrogenase (3-oxooctadecanoyl-CoA), peroxisomal, EC 1.1.1.35
   3-Oxooctadecanoyl-CoA + H+ + Nicotinamide adenine dinucleotide - reduced <=> (S)-3-Hydroxyoctadecanoyl-CoA + Nicotinamide adenine dinucleotide  (cytosol)
   Genes: WP_073041338.1

Genes: WP_073039664.1, WP_073040514.1, WP_073040810.1, WP_073047329.1, WP_073043014.1, WP_073043501.1, WP_073047647.1, WP_073047586.1, WP_073047006.1, WP_073041338.1, WP_073040375.1, WP_073047015.1, WP_073042043.1, WP_073046504.1, WP_073043510.1